RECK
Organism: Pan troglodytes

Ligands in cell-cell communication lists:
- MMP9: listed by ConnectomeDB2025; inferred from the human pair; PMID 29874120
- WNT7A (Protein Wnt-7a): listed by ConnectomeDB2025; inferred from the human pair; PMID 30304675
- WNT7B: listed by ConnectomeDB2025; inferred from the human pair; PMID 30304675